One subsystem of EMBL GEMs Bifidobacterium cuniculi LMG 10738, a genome-scale metabolic model of Bifidobacterium cuniculi LMG 10738: 99 reactions and 37 genes.
The model file names no subsystems; reactions are grouped by the subsystem or pathway that their identifiers have in BiGG, VMH, KEGG or MetaCyc, so a group may be only a fragment of its pathway.

1. 1,4-alpha-D-glucan transport via ABC system (periplasm)
   ATP [cytosol] + H2O [cytosol] + 1,4-alpha-D-glucan [periplasm] => 1,4-alpha-D-glucan [cytosol] + ADP [cytosol] + H+ [cytosol] + Phosphate [cytosol]

2. 2-Acyl-sn-glycero-3-phosphatidate (n-C12:0) transporter via facilitated diffusion (periplasm)
   2-dodecanoyl-sn-glycerol 3-phosphate [periplasm] => 2-dodecanoyl-sn-glycerol 3-phosphate [cytosol]

3. 2-Acyl-sn-glycero-3-phosphatidate (n-C14:0) transporter via facilitated diffusion (periplasm)
   2-tetradecanoyl-sn-glycerol 3-phosphate [periplasm] => 2-tetradecanoyl-sn-glycerol 3-phosphate [cytosol]

4. 2-Acyl-sn-glycero-3-phosphatidate (n-C14:1) transporter via facilitated diffusion (periplasm)
   2-tetradec-7-enoyl-sn-glycerol 3-phosphate [periplasm] => 2-tetradec-7-enoyl-sn-glycerol 3-phosphate [cytosol]

5. 2-Acyl-sn-glycero-3-phosphatidate (n-C16:0) transporter via facilitated diffusion (periplasm)
   2-hexadecanoyl-sn-glycerol 3-phosphate [periplasm] => 2-hexadecanoyl-sn-glycerol 3-phosphate [cytosol]

6. 2-Acyl-sn-glycero-3-phosphatidate (n-C16:1) transporter via facilitated diffusion (periplasm)
   2-hexadec-9-enoyl-sn-glycerol 3-phosphate [periplasm] => 2-hexadec-9-enoyl-sn-glycerol 3-phosphate [cytosol]

7. 2-Acyl-sn-glycero-3-phosphatidate (n-C18:0) transporter via facilitated diffusion (periplasm)
   2-octadecanoyl-sn-glycerol 3-phosphate [periplasm] => 2-octadecanoyl-sn-glycerol 3-phosphate [cytosol]

8. 2-Acyl-sn-glycero-3-phosphatidate (n-C18:1) transporter via facilitated diffusion (periplasm)
   2-octadec-11-enoyl-sn-glycerol 3-phosphate [periplasm] => 2-octadec-11-enoyl-sn-glycerol 3-phosphate [cytosol]

9. 2-Acyl-sn-glycero-3-phosphoethanolamine (n-C12:0) transporter via facilitated diffusion (periplasm)
   2-Acyl-sn-glycero-3-phosphoethanolamine (n-C12:0) [periplasm] => 2-Acyl-sn-glycero-3-phosphoethanolamine (n-C12:0) [cytosol]

10. 2-Acyl-sn-glycero-3-phosphoethanolamine (n-C14:0) transporter via facilitated diffusion (periplasm)
   2-Acyl-sn-glycero-3-phosphoethanolamine (n-C14:0) [periplasm] => 2-Acyl-sn-glycero-3-phosphoethanolamine (n-C14:0) [cytosol]

11. 2-Acyl-sn-glycero-3-phosphoethanolamine (n-C14:1) transporter via facilitated diffusion (periplasm)
   2-Acyl-sn-glycero-3-phosphoethanolamine (n-C14:1) [periplasm] => 2-Acyl-sn-glycero-3-phosphoethanolamine (n-C14:1) [cytosol]

12. 2-Acyl-sn-glycero-3-phosphoethanolamine (n-C16:0) transporter via facilitated diffusion (periplasm)
   2-Acyl-sn-glycero-3-phosphoethanolamine (n-C16:0) [periplasm] => 2-Acyl-sn-glycero-3-phosphoethanolamine (n-C16:0) [cytosol]

13. 2-Acyl-sn-glycero-3-phosphoethanolamine (n-C16:1) transporter via facilitated diffusion (periplasm)
   2-Acyl-sn-glycero-3-phosphoethanolamine (n-C16:1) [periplasm] => 2-Acyl-sn-glycero-3-phosphoethanolamine (n-C16:1) [cytosol]

14. 2-Acyl-sn-glycero-3-phosphoethanolamine (n-C18:0) transporter via facilitated diffusion (periplasm)
   2-Acyl-sn-glycero-3-phosphoethanolamine (n-C18:0) [periplasm] => 2-Acyl-sn-glycero-3-phosphoethanolamine (n-C18:0) [cytosol]

15. 2-Acyl-sn-glycero-3-phosphoethanolamine (n-C18:1) transporter via facilitated diffusion (periplasm)
   2-Acyl-sn-glycero-3-phosphoethanolamine (n-C18:1) [periplasm] => 2-Acyl-sn-glycero-3-phosphoethanolamine (n-C18:1) [cytosol]

16. 2-Acyl-sn-glycero-3-phosphoglycerol (n-C12:0) transporter via facilitated diffusion (periplasm)
   2-Acyl-sn-glycero-3-phosphoglycerol (n-C12:0) [periplasm] => 2-Acyl-sn-glycero-3-phosphoglycerol (n-C12:0) [cytosol]

17. 2-Acyl-sn-glycero-3-phosphoglycerol (n-C14:0) transporter via facilitated diffusion (periplasm)
   2-Acyl-sn-glycero-3-phosphoglycerol (n-C14:0) [periplasm] => 2-Acyl-sn-glycero-3-phosphoglycerol (n-C14:0) [cytosol]

18. 2-Acyl-sn-glycero-3-phosphoglycerol (n-C14:1) transporter via facilitated diffusion (periplasm)
   2-Acyl-sn-glycero-3-phosphoglycerol (n-C14:1) [periplasm] => 2-Acyl-sn-glycero-3-phosphoglycerol (n-C14:1) [cytosol]

19. 2-Acyl-sn-glycero-3-phosphoglycerol (n-C16:0) transporter via facilitated diffusion (periplasm)
   2-Acyl-sn-glycero-3-phosphoglycerol (n-C16:0) [periplasm] => 2-Acyl-sn-glycero-3-phosphoglycerol (n-C16:0) [cytosol]

20. 2-Acyl-sn-glycero-3-phosphoglycerol (n-C16:1) transporter via facilitated diffusion (periplasm)
   2-Acyl-sn-glycero-3-phosphoglycerol (n-C16:1) [periplasm] => 2-Acyl-sn-glycero-3-phosphoglycerol (n-C16:1) [cytosol]

21. 2-Acyl-sn-glycero-3-phosphoglycerol (n-C18:0) transporter via facilitated diffusion (periplasm)
   2-Acyl-sn-glycero-3-phosphoglycerol (n-C18:0) [periplasm] => 2-Acyl-sn-glycero-3-phosphoglycerol (n-C18:0) [cytosol]

22. 2-Acyl-sn-glycero-3-phosphoglycerol (n-C18:1) transporter via facilitated diffusion (periplasm)
   2-Acyl-sn-glycero-3-phosphoglycerol (n-C18:1) [periplasm] => 2-Acyl-sn-glycero-3-phosphoglycerol (n-C18:1) [cytosol]

23. 4 hydroxyphenylacetate transport in via proton symport periplasm
   H+ [periplasm] + 4-Hydroxyphenylacetate [periplasm] => H+ [cytosol] + 4-Hydroxyphenylacetate [cytosol]
   Genes: WP_081895560.1

24. 4-hydroxy-L-threonine transport
   H+ [periplasm] + 4-Hydroxy-L-threonine [periplasm] <=> 4-Hydroxy-L-threonine [cytosol] + H+ [cytosol]

25. Adenine transport via proton symport (reversible) (periplasm)
   Adenine [periplasm] + H+ [periplasm] <=> Adenine [cytosol] + H+ [cytosol]
   Genes: WP_033514965.1

26. L-alanine transport in via proton symport (periplasm)
   L-Alanine [periplasm] + H+ [periplasm] => L-Alanine [cytosol] + H+ [cytosol]
   Genes: WP_081895618.1

27. L-arabinose transport via proton antiport (periplasm)
   L-Arabinose [cytosol] + H+ [periplasm] => H+ [cytosol] + L-Arabinose [periplasm]
   Genes: WP_051920982.1

28. L-arginine transport via ABC system (periplasm), EC 3.6.3.21
   ATP [cytosol] + H2O [cytosol] + L-Arginine [periplasm] => ADP [cytosol] + L-Arginine [cytosol] + H+ [cytosol] + Phosphate [cytosol]
   Genes: WP_033517397.1 and WP_033517408.1

29. Arginine/agmatine antiport (periplasm)
   Agmatine [cytosol] + L-Arginine [periplasm] <=> L-Arginine [cytosol] + Agmatine [periplasm]

30. Arginine/ornithine antiporter (periplasm)
   Ornithine [cytosol] + L-Arginine [periplasm] <=> L-Arginine [cytosol] + Ornithine [periplasm]
   Genes: WP_051920928.1

31. Beta-alanine transport in via proton symport (periplasm)
   Beta-Alanine [periplasm] + H+ [periplasm] => Beta-Alanine [cytosol] + H+ [cytosol]
   Genes: WP_081895618.1

32. Calcium transport via ABC system (periplasm), EC 3.6.3.8
   ATP [cytosol] + H2O [cytosol] + Calcium [periplasm] => ADP [cytosol] + Calcium [cytosol] + H+ [cytosol] + Phosphate [cytosol]
   Genes: WP_033516899.1

33. L-Cysteinylglycine (Cys-Gly) transport via ABC system (periplasm)
   ATP [cytosol] + H2O [cytosol] + Cys-Gly [periplasm] => ADP [cytosol] + Cys-Gly [cytosol] + H+ [cytosol] + Phosphate [cytosol]
   Genes: (WP_033514810.1 and WP_033514812.1 and WP_033517391.1 and WP_034258233.1 and WP_051920376.1) or (WP_033514810.1 and WP_033517391.1 and WP_033518485.1 and WP_034258233.1 and WP_051920376.1)

34. L-cysteine uptake via ABC system (periplasm), EC 3.6.3.21
   ATP [cytosol] + H2O [cytosol] + L-Cysteine [periplasm] => ADP [cytosol] + L-Cysteine [cytosol] + H+ [cytosol] + Phosphate [cytosol]
   Genes: WP_033517397.1 and WP_033517399.1 and WP_033517408.1

35. D-alanine transport in via proton symport (periplasm)
   D-Alanine [periplasm] + H+ [periplasm] => D-Alanine [cytosol] + H+ [cytosol]
   Genes: WP_081895618.1

36. Deoxy D ribose transport via proton symport periplasm
   H+ [periplasm] + Deoxyribose [periplasm] <=> H+ [cytosol] + Deoxyribose [cytosol]

37. D-serine transport in via proton symport (periplasm)
   H+ [periplasm] + D-Serine [periplasm] => H+ [cytosol] + D-Serine [cytosol]
   Genes: WP_081895618.1

38. Iron (II) transport via ABC system (GTP) (periplasm)
   GTP [cytosol] + H2O [cytosol] + Fe2+ [periplasm] => Fe2+ [cytosol] + GDP [cytosol] + H+ [cytosol] + Phosphate [cytosol]
   Genes: WP_033517170.1

39. Iron (III) transport via ABC system (GTP) (periplasm)
   GTP [cytosol] + H2O [cytosol] + Fe3+ [periplasm] => Fe3+ [cytosol] + GDP [cytosol] + H+ [cytosol] + Phosphate [cytosol]
   Genes: WP_033517170.1

40. Enterochelin transport2 via ABC system periplasm
   ATP [cytosol] + Enterochelin [cytosol] + H2O [cytosol] => ADP [cytosol] + H+ [cytosol] + Phosphate [cytosol] + Enterochelin [periplasm]
   Genes: WP_033516415.1

41. L-glutamate transport via proton symport, reversible (periplasm)
   L-Glutamate [periplasm] + H+ [periplasm] <=> L-Glutamate [cytosol] + H+ [cytosol]

42. 4-aminobutyrate/glutamate antiport (periplasm)
   4-Aminobutanoate [cytosol] + L-Glutamate [periplasm] <=> L-Glutamate [cytosol] + 4-Aminobutanoate [periplasm]
   Genes: WP_081895659.1

43. 4-aminobutyrate transport in via proton symport (periplasm)
   4-Aminobutanoate [periplasm] + H+ [periplasm] => 4-Aminobutanoate [cytosol] + H+ [cytosol]

44. Glycine transport in via proton symport (periplasm)
   Glycine [periplasm] + H+ [periplasm] => Glycine [cytosol] + H+ [cytosol]
   Genes: WP_081895618.1

45. H2O transport via diffusion (periplasm)
   H2O [periplasm] <=> H2O [cytosol]
   Genes: WP_051920887.1 (can also be spontaneous)

46. Hexanoate transport via proton symport, reversible (periplasm)
   H+ [periplasm] + Hexanoate (n-C6:0) [periplasm] <=> H+ [cytosol] + Hexanoate (n-C6:0) [cytosol]

47. L-histidine transport via ABC system (periplasm), EC 3.6.3.21
   ATP [cytosol] + H2O [cytosol] + L-Histidine [periplasm] => ADP [cytosol] + H+ [cytosol] + L-Histidine [cytosol] + Phosphate [cytosol]
   Genes: WP_033517397.1 and WP_033517408.1

48. L-histidine reversible transport via proton symport (periplasm)
   H+ [periplasm] + L-Histidine [periplasm] <=> H+ [cytosol] + L-Histidine [cytosol]
   Genes: WP_051920919.1

49. L-isoleucine transport via ABC system (periplasm)
   ATP [cytosol] + H2O [cytosol] + L-Isoleucine [periplasm] => ADP [cytosol] + H+ [cytosol] + L-Isoleucine [cytosol] + Phosphate [cytosol]
   Genes: WP_033516341.1 and WP_033516342.1 and WP_033516343.1 and WP_051920768.1

50. L-isoleucine reversible transport via proton symport (periplasm)
   H+ [periplasm] + L-Isoleucine [periplasm] <=> H+ [cytosol] + L-Isoleucine [cytosol]

51. Lactose transport via proton aniport (periplasm)
   Lactose [cytosol] + H+ [periplasm] => H+ [cytosol] + Lactose [periplasm]
   Genes: WP_051920982.1

52. L-leucine transport via ABC system (periplasm)
   ATP [cytosol] + H2O [cytosol] + L-Leucine [periplasm] => ADP [cytosol] + H+ [cytosol] + L-Leucine [cytosol] + Phosphate [cytosol]
   Genes: WP_033516341.1 and WP_033516342.1 and WP_033516343.1 and WP_051920768.1

53. L-lysine transport via ABC system (periplasm), EC 3.6.3.21
   ATP [cytosol] + H2O [cytosol] + L-Lysine [periplasm] => ADP [cytosol] + H+ [cytosol] + L-Lysine [cytosol] + Phosphate [cytosol]
   Genes: WP_033517397.1 and WP_033517408.1

54. Manganese (Mn+2) transport in via proton symport (periplasm)
   H+ [periplasm] + Mn2+ [periplasm] => H+ [cytosol] + Mn2+ [cytosol]
   Genes: WP_081895683.1

55. Phosphatidate transport via ABC system (n-C12:0, periplasm)
   ATP [cytosol] + H2O [cytosol] + 1,2-didodecanoyl-sn-glycerol 3-phosphate [cytosol] => ADP [cytosol] + H+ [cytosol] + Phosphate [cytosol] + 1,2-didodecanoyl-sn-glycerol 3-phosphate [periplasm]
   Genes: WP_033516146.1

56. Phosphatidate transport via ABC system (n-C14:0, periplasm)
   ATP [cytosol] + H2O [cytosol] + 1,2-ditetradecanoyl-sn-glycerol 3-phosphate [cytosol] => ADP [cytosol] + H+ [cytosol] + Phosphate [cytosol] + 1,2-ditetradecanoyl-sn-glycerol 3-phosphate [periplasm]
   Genes: WP_033516146.1

57. Phosphatidate transport via ABC system (n-C14:1, periplasm)
   ATP [cytosol] + H2O [cytosol] + 1,2-ditetradec-7-enoyl-sn-glycerol 3-phosphate [cytosol] => ADP [cytosol] + H+ [cytosol] + Phosphate [cytosol] + 1,2-ditetradec-7-enoyl-sn-glycerol 3-phosphate [periplasm]
   Genes: WP_033516146.1

58. Phosphatidate transport via ABC system (n-C16:0, periplasm)
   ATP [cytosol] + H2O [cytosol] + 1,2-dihexadecanoyl-sn-glycerol 3-phosphate [cytosol] => ADP [cytosol] + H+ [cytosol] + Phosphate [cytosol] + 1,2-dihexadecanoyl-sn-glycerol 3-phosphate [periplasm]
   Genes: WP_033516146.1

59. Phosphatidate transport via ABC system (n-C16:1, periplasm)
   ATP [cytosol] + H2O [cytosol] + 1,2-dihexadec-9-enoyl-sn-glycerol 3-phosphate [cytosol] => ADP [cytosol] + H+ [cytosol] + Phosphate [cytosol] + 1,2-dihexadec-9-enoyl-sn-glycerol 3-phosphate [periplasm]
   Genes: WP_033516146.1

60. Phosphatidate transport via ABC system (n-C18:0, periplasm)
   ATP [cytosol] + H2O [cytosol] + 1,2-dioctadecanoyl-sn-glycerol 3-phosphate [cytosol] => ADP [cytosol] + H+ [cytosol] + Phosphate [cytosol] + 1,2-dioctadecanoyl-sn-glycerol 3-phosphate [periplasm]
   Genes: WP_033516146.1

61. Phosphatidate transport via ABC system (n-C18:1, periplasm)
   ATP [cytosol] + H2O [cytosol] + 1,2-dioctadec-11-enoyl-sn-glycerol 3-phosphate [cytosol] => ADP [cytosol] + H+ [cytosol] + Phosphate [cytosol] + 1,2-dioctadec-11-enoyl-sn-glycerol 3-phosphate [periplasm]
   Genes: WP_033516146.1

62. Phosphatidylethanolamine transport via ABC system (n-C12:0, periplasm)
   ATP [cytosol] + H2O [cytosol] + Phosphatidylethanolamine (didodecanoyl, n-C12:0) [cytosol] => ADP [cytosol] + H+ [cytosol] + Phosphate [cytosol] + Phosphatidylethanolamine (didodecanoyl, n-C12:0) [periplasm]
   Genes: WP_033516146.1 or WP_033516433.1

63. Phosphatidylethanolamine transport via ABC system (n-C14:0, periplasm)
   ATP [cytosol] + H2O [cytosol] + Phosphatidylethanolamine (ditetradecanoyl, n-C14:0) [cytosol] => ADP [cytosol] + H+ [cytosol] + Phosphate [cytosol] + Phosphatidylethanolamine (ditetradecanoyl, n-C14:0) [periplasm]
   Genes: WP_033516146.1

64. Phosphatidylethanolamine transport via ABC system (n-C14:1, periplasm)
   ATP [cytosol] + H2O [cytosol] + Phosphatidylethanolamine (ditetradec-7-enoyl, n-C14:1) [cytosol] => ADP [cytosol] + H+ [cytosol] + Phosphate [cytosol] + Phosphatidylethanolamine (ditetradec-7-enoyl, n-C14:1) [periplasm]
   Genes: WP_033516146.1

65. Phosphatidylethanolamine transport via ABC system (n-C16:0, periplasm)
   ATP [cytosol] + H2O [cytosol] + Phosphatidylethanolamine (dihexadecanoyl, n-C16:0) [cytosol] => ADP [cytosol] + H+ [cytosol] + Phosphate [cytosol] + Phosphatidylethanolamine (dihexadecanoyl, n-C16:0) [periplasm]
   Genes: WP_033516146.1 or WP_033516433.1

66. Phosphatidylethanolamine transport via ABC system (n-C16:1, periplasm)
   ATP [cytosol] + H2O [cytosol] + Phosphatidylethanolamine (dihexadec-9enoyl, n-C16:1) [cytosol] => ADP [cytosol] + H+ [cytosol] + Phosphate [cytosol] + Phosphatidylethanolamine (dihexadec-9enoyl, n-C16:1) [periplasm]
   Genes: WP_033516146.1 or WP_033516433.1

67. Phosphatidylethanolamine transport via ABC system (n-C18:0, periplasm)
   ATP [cytosol] + H2O [cytosol] + Phosphatidylethanolamine (dioctadecanoyl, n-C18:0) [cytosol] => ADP [cytosol] + H+ [cytosol] + Phosphate [cytosol] + Phosphatidylethanolamine (dioctadecanoyl, n-C18:0) [periplasm]
   Genes: WP_033516146.1 or WP_033516433.1

68. Phosphatidylethanolamine transport via ABC system (n-C18:1, periplasm)
   ATP [cytosol] + H2O [cytosol] + Phosphatidylethanolamine (dioctadec-11-enoyl, n-C18:1) [cytosol] => ADP [cytosol] + H+ [cytosol] + Phosphate [cytosol] + Phosphatidylethanolamine (dioctadec-11-enoyl, n-C18:1) [periplasm]
   Genes: WP_033516146.1 or WP_033516433.1

69. Phosphatidylglycerol transport via ABC system (n-C12:0, periplasm)
   ATP [cytosol] + H2O [cytosol] + Phosphatidylglycerol (didodecanoyl, n-C12:0) [cytosol] => ADP [cytosol] + H+ [cytosol] + Phosphate [cytosol] + Phosphatidylglycerol (didodecanoyl, n-C12:0) [periplasm]
   Genes: WP_033516146.1

70. Phosphatidylglycerol transport via ABC system (n-C14:0, periplasm)
   ATP [cytosol] + H2O [cytosol] + Phosphatidylglycerol (ditetradecanoyl, n-C14:0) [cytosol] => ADP [cytosol] + H+ [cytosol] + Phosphate [cytosol] + Phosphatidylglycerol (ditetradecanoyl, n-C14:0) [periplasm]
   Genes: WP_033516146.1

71. Phosphatidylglycerol transport via ABC system (n-C14:1, periplasm)
   ATP [cytosol] + H2O [cytosol] + Phosphatidylglycerol (ditetradec-7-enoyl, n-C14:1) [cytosol] => ADP [cytosol] + H+ [cytosol] + Phosphate [cytosol] + Phosphatidylglycerol (ditetradec-7-enoyl, n-C14:1) [periplasm]
   Genes: WP_033516146.1

72. Phosphatidylglycerol transport via ABC system (n-C16:0, periplasm)
   ATP [cytosol] + H2O [cytosol] + Phosphatidylglycerol (dihexadecanoyl, n-C16:0) [cytosol] => ADP [cytosol] + H+ [cytosol] + Phosphate [cytosol] + Phosphatidylglycerol (dihexadecanoyl, n-C16:0) [periplasm]
   Genes: WP_033516146.1

73. Phosphatidylglycerol transport via ABC system (n-C16:1, periplasm)
   ATP [cytosol] + H2O [cytosol] + Phosphatidylglycerol (dihexadec-9-enoyl, n-C16:1) [cytosol] => ADP [cytosol] + H+ [cytosol] + Phosphate [cytosol] + Phosphatidylglycerol (dihexadec-9-enoyl, n-C16:1) [periplasm]
   Genes: WP_033516146.1

74. Phosphatidylglycerol transport via ABC system (n-C18:0, periplasm)
   ATP [cytosol] + H2O [cytosol] + Phosphatidylglycerol (dioctadecanoyl, n-C18:0) [cytosol] => ADP [cytosol] + H+ [cytosol] + Phosphate [cytosol] + Phosphatidylglycerol (dioctadecanoyl, n-C18:0) [periplasm]
   Genes: WP_033516146.1

75. Phosphatidylglycerol transport via ABC system (n-C18:1, periplasm)
   ATP [cytosol] + H2O [cytosol] + Phosphatidylglycerol (dioctadec-11-enoyl, n-C18:1) [cytosol] => ADP [cytosol] + H+ [cytosol] + Phosphate [cytosol] + Phosphatidylglycerol (dioctadec-11-enoyl, n-C18:1) [periplasm]
   Genes: WP_033516146.1

76. Phosphatidylglycerophosphate transport via ABC system (n-C12:0, periplasm)
   ATP [cytosol] + H2O [cytosol] + Phosphatidylglycerophosphate (didodecanoyl, n-C12:0) [cytosol] => ADP [cytosol] + H+ [cytosol] + Phosphate [cytosol] + Phosphatidylglycerophosphate (didodecanoyl, n-C12:0) [periplasm]
   Genes: WP_033516146.1 or WP_033516433.1

77. Phosphatidylglycerophosphate transport via ABC system (n-C14:0, periplasm)
   ATP [cytosol] + H2O [cytosol] + Phosphatidylglycerophosphate (ditetradecanoyl, n-C14:0) [cytosol] => ADP [cytosol] + H+ [cytosol] + Phosphate [cytosol] + Phosphatidylglycerophosphate (ditetradecanoyl, n-C14:0) [periplasm]
   Genes: WP_033516146.1

78. Phosphatidylglycerophosphate transport via ABC system (n-C14:1, periplasm)
   ATP [cytosol] + H2O [cytosol] + Phosphatidylglycerophosphate (ditetradec-7-enoyl, n-C14:1) [cytosol] => ADP [cytosol] + H+ [cytosol] + Phosphate [cytosol] + Phosphatidylglycerophosphate (ditetradec-7-enoyl, n-C14:1) [periplasm]
   Genes: WP_033516146.1

79. Phosphatidylglycerophosphate transport via ABC system (n-C16:0, periplasm)
   ATP [cytosol] + H2O [cytosol] + Phosphatidylglycerophosphate (dihexadecanoyl, n-C16:0) [cytosol] => ADP [cytosol] + H+ [cytosol] + Phosphate [cytosol] + Phosphatidylglycerophosphate (dihexadecanoyl, n-C16:0) [periplasm]
   Genes: WP_033516146.1 or WP_033516433.1

80. Phosphatidylglycerophosphate transport via ABC system (n-C16:1, periplasm)
   ATP [cytosol] + H2O [cytosol] + Phosphatidylglycerophosphate (dihexadec-9-enoyl, n-C16:1) [cytosol] => ADP [cytosol] + H+ [cytosol] + Phosphate [cytosol] + Phosphatidylglycerophosphate (dihexadec-9-enoyl, n-C16:1) [periplasm]
   Genes: WP_033516146.1 or WP_033516433.1

81. Phosphatidylglycerophosphate transport via ABC system (n-C18:0, periplasm)
   ATP [cytosol] + H2O [cytosol] + Phosphatidylglycerophosphate (dioctadecanoyl, n-C18:0) [cytosol] => ADP [cytosol] + H+ [cytosol] + Phosphate [cytosol] + Phosphatidylglycerophosphate (dioctadecanoyl, n-C18:0) [periplasm]
   Genes: WP_033516146.1 or WP_033516433.1

82. Phosphatidylglycerophosphate transport via ABC system (n-C18:1, periplasm)
   ATP [cytosol] + H2O [cytosol] + Phosphatidylglycerophosphate (dioctadec-11-enoyl, n-C18:1) [cytosol] => ADP [cytosol] + H+ [cytosol] + Phosphate [cytosol] + Phosphatidylglycerophosphate (dioctadec-11-enoyl, n-C18:1) [periplasm]
   Genes: WP_033516146.1 or WP_033516433.1

83. L-phenylalanine reversible transport via proton symport (periplasm)
   H+ [periplasm] + L-Phenylalanine [periplasm] <=> H+ [cytosol] + L-Phenylalanine [cytosol]
   Genes: WP_051920919.1 or WP_081895517.1

84. Phosphate transport in via three Na+ symporter (periplasm)
   3 Sodium [periplasm] + Phosphate [periplasm] => 3 Sodium [cytosol] + Phosphate [cytosol]

85. Putrescine transport in via proton symport
   H+ [periplasm] + Putrescine [periplasm] => H+ [cytosol] + Putrescine [cytosol]
   Genes: WP_033516857.1

86. Salmochelin S4 transport via ABC system periplasm
   ATP [cytosol] + H2O [cytosol] + Salmochelin-S4 [cytosol] => ADP [cytosol] + H+ [cytosol] + Phosphate [cytosol] + Salmochelin-S4 [periplasm]
   Genes: WP_033516415.1

87. L-threonine transport via ABC system (periplasm)
   ATP [cytosol] + H2O [cytosol] + L-Threonine [periplasm] => ADP [cytosol] + H+ [cytosol] + Phosphate [cytosol] + L-Threonine [cytosol]
   Genes: WP_033516341.1 and WP_033516342.1 and WP_033516343.1 and WP_051920768.1

88. L-tryptophan reversible transport via proton symport (periplasm)
   H+ [periplasm] + L-Tryptophan [periplasm] <=> H+ [cytosol] + L-Tryptophan [cytosol]
   Genes: WP_051920919.1 or WP_081895517.1

89. L-tyrosine reversible transport via proton symport (periplasm)
   H+ [periplasm] + L-Tyrosine [periplasm] <=> H+ [cytosol] + L-Tyrosine [cytosol]
   Genes: WP_051920919.1 or WP_081895517.1

90. UHBZ1t LPAREN pp RPAREN
   H+ [periplasm] + 4-Hydroxybenzoate [periplasm] <=> 4-Hydroxybenzoate [cytosol] + H+ [cytosol]
   Genes: WP_033514863.1

91. Uracil transport in via proton symport (periplasm)
   H+ [periplasm] + Uracil [periplasm] => H+ [cytosol] + Uracil [cytosol]
   Genes: WP_033515136.1

92. L-valine transport via ABC system (periplasm)
   ATP [cytosol] + H2O [cytosol] + L-Valine [periplasm] => ADP [cytosol] + H+ [cytosol] + Phosphate [cytosol] + L-Valine [cytosol]
   Genes: WP_033516341.1 and WP_033516342.1 and WP_033516343.1 and WP_051920768.1

93. L-valine reversible transport via proton symport (periplasm)
   H+ [periplasm] + L-Valine [periplasm] <=> H+ [cytosol] + L-Valine [cytosol]

94. D-arabinose transport via proton symport (periplasm)
   H+ [periplasm] + D Arabinose [periplasm] => H+ [cytosol] + D Arabinose [cytosol]

95. D-arabinose transport via proton antiport (periplasm)
   H+ [periplasm] + D Arabinose [cytosol] => H+ [cytosol] + D Arabinose [periplasm]
   Genes: WP_033517014.1 or WP_051920982.1

96. Glutathione export via ABC system (cytoplasm to periplasm)
   ATP [cytosol] + Reduced glutathione [cytosol] + H2O [cytosol] => ADP [cytosol] + H+ [cytosol] + Phosphate [cytosol] + Reduced glutathione [periplasm]

97. Reduced glutathione via ABC system (periplasm)
   ATP [cytosol] + H2O [cytosol] + Reduced glutathione [periplasm] => ADP [cytosol] + Reduced glutathione [cytosol] + H+ [cytosol] + Phosphate [cytosol]
   Genes: (WP_033514808.1 and WP_033514814.1 and WP_033517979.1 and WP_033518485.1) or (WP_033514814.1 and WP_033517391.1 and WP_033517979.1 and WP_033518485.1) or (WP_033514814.1 and WP_033517975.1 and WP_033517979.1 and WP_033518485.1)

98. Melibiose transport in via symport (periplasm)
   H+ [periplasm] + Melibiose [periplasm] => H+ [cytosol] + Melibiose [cytosol]
   Genes: WP_033516745.1

99. Melibiose transport in via antiport (periplasm)
   Melibiose [cytosol] + H+ [periplasm] => H+ [cytosol] + Melibiose [periplasm]
   Genes: WP_051920982.1

Subsystem: Transport, Inner Membrane